Path2Models BMID000000140961: Lysine degradation
Organism: Burkholderia multivorans (strain ATCC 17616 / 249)
14 reactions and 41 genes.
The model assigns no subsystems; reactions are grouped by the KEGG pathway of their KEGG reaction, so a group may be only a fragment of its pathway. Arrows are two-way because the pipeline did not curate directions.

reaction | equation | compartment | EC | gene rule | PMID
MNXR1863_i: (S)-3-Hydroxybutanoyl-CoA hydro-lyase | H2O + crotonoyl-CoA(4-) <=> (S)-3-hydroxybutanoyl-CoA(4-) | intracellular | 4.2.1.-, 4.2.1.116, 4.2.1.17, 4.2.1.55 | Bmul_0393 or Bmul_2850 or MetaCyc_GIYO_3393_MONOMER | -
MNXR2899_i: (S)-3-Hydroxybutanoyl-CoA:NAD+ oxidoreductase | H(+) + NADH(2-) + acetoacetyl-CoA(4-) <=> (S)-3-hydroxybutanoyl-CoA(4-) + NAD(+) | intracellular | 1.1.1.157, 1.1.1.211, 1.1.1.35 | Bmul_0424 or Bmul_0579 or Bmul_1368 or Bmul_3590 or Bmul_4125 or Bmul_5066 or Bmul_5366 | -
MNXR6959_i: 4-Trimethylammoniobutanal:NAD+ 1-oxidoreductase | H2O + NAD(+) + 4-trimethylammoniobutanal <=> 2 H(+) + NADH(2-) + 4-(trimethylammonio)butanoate | intracellular | 1.2.1.3, 1.2.1.47 | Bmul_0132 or Bmul_0874 or Bmul_3451 or Bmul_6014 or Bmul_6123 | -
MNXR410_i: Butanoyl-CoA:(acceptor) 2,3-oxidoreductase | H(+) + NADH(2-) + crotonoyl-CoA(4-) <=> butanoyl-CoA + NAD(+) | intracellular | 1.3.1.44, 1.3.8.1, 1.3.99.2 | Bmul_1573 or Bmul_4392 or Bmul_5271 | -
MNXR32776_i: N6-(L-1,3-Dicarboxypropyl)-L-lysine:NAD+ oxidoreductase | H2O + L-saccharopine + NAD(+) <=> H(+) + NADH(2-) + allysine zwitterion + L-glutamate | intracellular | 1.5.1.9 | MetaCyc_GIYO_5963_MONOMER or MetaCyc_GIYO_1705_MONOMER | -
MNXR30562_i: L-2-aminoadipate:2-oxoglutarate aminotransferase | 2-oxoglutarate + L-2-aminoadipate <=> 2-oxoadipate(2-) + L-glutamate | intracellular | 2.6.1.39 | Bmul_0928 or MetaCyc_GIYO_3367_MONOMER or MetaCyc_GIYO_3993_MONOMER or MetaCyc_GIYO_4070_MONOMER or MetaCyc_GIYO_4435_MONOMER or MetaCyc_GIYO_6072_MONOMER | -
MNXR48472_i: 2-Oxoadipate:lipoamde 2-oxidoreductase(decarboxylating and acceptor-succinylating) | 2 H(+) + 2-oxoadipate(2-) + Enzyme N6-(lipoyl)lysine <=> CO(2) + [Dihydrolipoyllysine-residue succinyltransferase] S-glutaryldihydrolipoyllysine | intracellular | 1.2.4.2 | Bmul_1747 | -
MNXR15077_i: Glutaryl-CoA:dihydrolipoamide S-succinyltransferase | dihydrolipoylprotein + glutaryl-CoA(5-) <=> CoA + [Dihydrolipoyllysine-residue succinyltransferase] S-glutaryldihydrolipoyllysine | intracellular | 2.3.1.61 | Bmul_1746 | -
MNXR58248_i: Glutaryl-CoA:(acceptor) 2,3-oxidoreductase (decarboxylating) | CO(2) + crotonoyl-CoA(4-) + a reduced electron-transfer flavoprotein <=> Electron-transferring flavoprotein + glutaryl-CoA(5-) | intracellular | 1.3.8.6, 1.3.99.7 | Bmul_2570 | -
MNXR3346_i: L-lysine carboxy-lyase (cadaverine-forming) | H(+) + L-lysinium(1+) <=> CO(2) + cadaverine | intracellular | 4.1.1.18 | MetaCyc_GIYO_4813_MONOMER or MetaCyc_GIYO_2394_MONOMER | -
MNXR341_i: Acetyl-CoA:acetyl-CoA C-acetyltransferase | CoA + acetoacetyl-CoA(4-) <=> 2 acetyl-CoA(4-) | intracellular | 2.3.1.16, 2.3.1.9 | Bmul_0543 or Bmul_1370 or Bmul_1484 or Bmul_2462 or Bmul_2852 or Bmul_5347 or Bmul_5365 | -
MNXR7738_i: Acetyl-CoA:N6-hydroxy-L-lysine 6-acetyltransferase | CoA + N(6)-acetyl-N(6)-hydroxy-L-lysine zwitterion <=> acetyl-CoA(4-) + N(6)-hydroxy-L-lysine zwitterion | intracellular | 2.3.1.102 | MetaCyc_GIYO_1649_MONOMER | -
MNXR6565_i: L-lysine,NADPH:oxygen oxidoreductase (6-hydroxylating) | H2O + N(6)-hydroxy-L-lysine zwitterion + NADP(+) <=> dioxygen + NADPH + L-lysinium(1+) | intracellular | 1.14.13.59 | MetaCyc_GIYO_1646_MONOMER | -
MNXR15177_i: D-Lysine:2-oxocarboxylate aminotransferase | a 2-oxocarboxylate + D-lysinium(1+) <=> a D-amino acid + 6-amino-2-oxohexanoic acid zwitterion | intracellular | 2.6.1.21 | Bmul_0412 | -

Genes: Bmul_0424, Bmul_0579, Bmul_1368, Bmul_3590, Bmul_4125, Bmul_5066, Bmul_5366, Bmul_0393, Bmul_2850, MetaCyc_GIYO_3393_MONOMER, Bmul_0543, Bmul_1370, Bmul_1484, Bmul_2462, Bmul_2852, Bmul_5347, Bmul_5365, Bmul_0928, MetaCyc_GIYO_3367_MONOMER, MetaCyc_GIYO_3993_MONOMER, MetaCyc_GIYO_4070_MONOMER, MetaCyc_GIYO_4435_MONOMER, MetaCyc_GIYO_6072_MONOMER, Bmul_0412, Bmul_1747, Bmul_2570, Bmul_0132, Bmul_0874, Bmul_3451, Bmul_6014, Bmul_6123, Bmul_1746, Bmul_1573, Bmul_4392, Bmul_5271, MetaCyc_GIYO_1649_MONOMER, MetaCyc_GIYO_1646_MONOMER, MetaCyc_GIYO_4813_MONOMER, MetaCyc_GIYO_2394_MONOMER, MetaCyc_GIYO_5963_MONOMER, MetaCyc_GIYO_1705_MONOMER